Propanoate metabolism - Desulfuromonas sp. DDH964
KEGG pathway deu00640
Organism: Desulfuromonas sp. DDH964 (Prokaryotes > Bacteria > Thermodesulfobacteriota > Desulfuromonas)
Genes are placed on KEGG's reference pathway by orthology. The organism may not use every step.
Class: Metabolism > Carbohydrate metabolism

[Propanoyl-CoA metabolism, propanoyl-CoA => succinyl-CoA (module M00741, partly present)]
1) Propanoyl-CoA => (S)-Methylmalonyl-CoA. Reaction R01859. No gene is listed for this step.
2) (S)-Methylmalonyl-CoA <=> (R)-Methylmalonyl-CoA. (R)-Methylmalonyl-CoA <=> (S)-Methylmalonyl-CoA (R02765, EC 5.1.99.1). Catalysed by methylmalonyl-CoA/ethylmalonyl-CoA epimerase: DBW_3608.
3) (R)-Methylmalonyl-CoA <=> Succinyl-CoA (R00833, EC 5.4.99.2). Catalysed by methylmalonyl-CoA mutase: DBW_3610.

[Further reactions]
Propanoyl-CoA <=> Propenoyl-CoA. Electron-transferring flavoprotein + Propanoyl-CoA <=> Reduced electron-transferring flavoprotein + Propenoyl-CoA (R04432, EC 1.3.8.1). Catalysed by butyryl-CoA dehydrogenase: acdA_1 (DBW_0048).
Propenoyl-CoA <=> 3-Hydroxypropionyl-CoA. 3-Hydroxypropionyl-CoA <=> Propenoyl-CoA + H2O (R03045, EC 4.2.1.17). Catalysed by 3-hydroxyacyl-CoA dehydrogenase / enoyl-CoA hydratase / 3-hydroxybutyryl-CoA epimerase: DBW_2391.
(Z)-But-2-ene-1,2,3-tricarboxylate <=> (2S,3R)-3-Hydroxybutane-1,2,3-tricarboxylate. (2S,3R)-3-Hydroxybutane-1,2,3-tricarboxylate <=> (Z)-But-2-ene-1,2,3-tricarboxylate + H2O (R04425, EC 4.2.1.99). Catalysed by aconitate hydratase 2 / 2-methylisocitrate dehydratase: DBW_1387; aconitate hydratase A / 2-methylisocitrate dehydratase: DBW_3160, DBW_3162.
(2S,3R)-3-Hydroxybutane-1,2,3-tricarboxylate <=> Succinate. (2S,3R)-3-Hydroxybutane-1,2,3-tricarboxylate <=> Pyruvate + Succinate (R00409, EC 4.1.3.30). Catalysed by isocitrate/methylisocitrate lyase: icl (DBW_3323).
Propanoyl-CoA => 2-Oxobutanoate. 2 Oxidized ferredoxin + 2-Oxobutanoate + CoA <=> 2 Reduced ferredoxin + Propanoyl-CoA + CO2 + 2 H+ (R01199, EC 1.2.7.1). Catalysed by pyruvate ferredoxin oxidoreductase alpha subunit: DBW_1701; pyruvate ferredoxin oxidoreductase beta subunit: DBW_1702; pyruvate ferredoxin oxidoreductase delta subunit: porD (DBW_1700); pyruvate ferredoxin oxidoreductase gamma subunit: porC (DBW_1699).
Propanoyl phosphate <=> Propanoyl-CoA. Propanoyl-CoA + Orthophosphate <=> Propanoyl phosphate + CoA (R00921, EC 2.3.1.8). Catalysed by phosphate acetyltransferase: DBW_2732; phosphate acetyltransferase: DBW_3152.
Enzyme N6-(dihydrolipoyl)lysine => Enzyme N6-(lipoyl)lysine. Enzyme N6-(dihydrolipoyl)lysine + NAD+ <=> Enzyme N6-(lipoyl)lysine + NADH + H+ (R07618, EC 1.8.1.4). Catalysed by dihydrolipoyl dehydrogenase: DBW_1236.
Propanoate <=> Propanoyl phosphate. ATP + Propanoate <=> ADP + Propanoyl phosphate (R01353, EC 2.7.2.1). Catalysed by acetate kinase: DBW_2730.
Propenoyl-CoA => Propanoyl-CoA. Propanoyl-CoA + NADP+ <=> Propenoyl-CoA + NADPH + H+ (R00919, EC 1.3.1.-). Catalysed by acrylyl-CoA reductase (NADPH): DBW_3368.
Acetyl-CoA => Malonyl-CoA. ATP + Acetyl-CoA + HCO3- <=> ADP + Orthophosphate + Malonyl-CoA (R00742, EC 6.4.1.2). Catalysed by acetyl-CoA carboxylase, biotin carboxylase subunit: DBW_1467; acetyl-CoA carboxylase carboxyl transferase subunit alpha: DBW_1531; acetyl-CoA carboxylase carboxyl transferase subunit beta: DBW_1209; acetyl-CoA carboxylase biotin carboxyl carrier protein: DBW_1466.
Succinate <=> Succinyl-CoA. ATP + Succinate + CoA <=> ADP + Orthophosphate + Succinyl-CoA (R00405, EC 6.2.1.5). Catalysed by succinyl-CoA synthetase alpha subunit: DBW_0652; succinyl-CoA synthetase beta subunit: DBW_0651.
